Organism: Cenchrus purpureus
Source: MapMan bin assignment (PLAZA 5.0)

Genes assigned to this bin (3):
- GWHGAORA020718
- GWHGAORA020941
- GWHGAORA063595

MapMan bin: Coenzyme metabolism > iron-sulfur cluster assembly machinery > cytosolic CIA system > assembly phase > electron donor complex > component DRE2
Identifier: 7.11.3.1.1.1
Parent bin: Coenzyme metabolism > iron-sulfur cluster assembly machinery > cytosolic CIA system > assembly phase > electron donor complex
